Urea degradation in Tepidamorphus gemmatus

Class: Nitrogen metabolism. Proteins placed by automatic annotation (unreviewed entries).

Sub-pathway: CO(2) and NH(3) from urea (urease route)
Step 1 of 1: urease (EC 3.5.1.5). Genes: ureC (EDC22_10789, A0A4R3M9G7), ureA (EDC22_10791, A0A4R3MCN8)
  urea + 2 H2O + H(+) = hydrogencarbonate + 2 NH4(+) [RHEA:20557]
